Gut microbiome atlas model msp_2015: Pentose and glucuronate interconversions
Organism: unclassified Phascolarctobacterium (metagenomic species pangenome msp_2015)
4 reactions.
The model file names no subsystems; reactions are grouped by the subsystem or pathway that their identifiers have in BiGG, VMH, KEGG or MetaCyc, so a group may be only a fragment of its pathway.

reaction | equation | compartment | EC | gene rule | PMID
UTP:alpha-D-glucose-1-phosphate uridylyltransferase | UTP + Glucose-1-phosphate ⇌ PPi + UDP-glucose | cytosol | 2.7.7.9 | - | -
2-Dehydro-3-deoxy-D-gluconate:NAD+ 5-oxidoreductase | NADH + H+ + 2,5-Diketo-3-deoxy-D-gluconate → NAD + 2-keto-3-deoxygluconate | cytosol | 1.1.1.125, 1.1.1.127 | - | -
D-mannonate hydro-lyase | D-Mannonate → H2O + 2-keto-3-deoxygluconate | cytosol | 4.2.1.8 | - | -
beta-D-Glucuronoside glucuronosohydrolase | H2O + Glucuronide → Alcohol + Glucuronate | cytosol | 3.2.1.31 | - | -